Carbon fixation in photosynthetic organisms - Erythrobacter sp. THAF29
KEGG pathway erf00710
Organism: Erythrobacter sp. THAF29 (Prokaryotes > Bacteria > Alphaproteobacteria > Erythrobacter)
Projected from a reference pathway through KEGG orthologs, so not all of it need apply to this organism.
Class: Metabolism > Energy metabolism

CAM (Crassulacean acid metabolism), dark (module M00168, complete in this genome)
1. Phosphoenolpyruvate + CO2 => Oxaloacetate. Orthophosphate + Oxaloacetate <=> H2O + Phosphoenolpyruvate + CO2 (R00345, EC 4.1.1.31). Catalysed by phosphoenolpyruvate carboxylase: ppc (FIU90_05040).
2. Oxaloacetate => (S)-Malate. (S)-Malate + NAD+ <=> Oxaloacetate + NADH + H+ (R00342, EC 1.1.1.37). Catalysed by malate dehydrogenase: mdh (FIU90_11865).

CAM (Crassulacean acid metabolism), light (module M00169, complete in this genome)
1. (S)-Malate <=> Pyruvate + CO2. (S)-Malate + NADP+ <=> Pyruvate + CO2 + NADPH + H+ (R00216, EC 1.1.1.40). Catalysed by malate dehydrogenase (oxaloacetate-decarboxylating)(NADP+): tme (FIU90_01005).
2. Pyruvate => Phosphoenolpyruvate. ATP + Pyruvate + Orthophosphate <=> AMP + Phosphoenolpyruvate + Diphosphate (R00206, EC 2.7.9.1). Catalysed by pyruvate, orthophosphate dikinase: ppdK (FIU90_09925).

Reductive pentose phosphate cycle (Calvin cycle) (module M00165, partly present)
1. CO2 + D-Ribulose 1,5-bisphosphate => 3-Phospho-D-glycerate. Reaction R00024. No gene is listed for this step.
2. 3-Phospho-D-glycerate => 3-Phospho-D-glyceroyl phosphate. ATP + 3-Phospho-D-glycerate <=> ADP + 3-Phospho-D-glyceroyl phosphate (R01512, EC 2.7.2.3). Catalysed by phosphoglycerate kinase: pgk (FIU90_09235).
3. 3-Phospho-D-glyceroyl phosphate => D-Glyceraldehyde 3-phosphate. D-Glyceraldehyde 3-phosphate + Orthophosphate + NAD+ <=> 3-Phospho-D-glyceroyl phosphate + NADH + H+ (R01061, EC 1.2.1.12). Catalysed by glyceraldehyde 3-phosphate dehydrogenase (phosphorylating): gap (FIU90_09230).
4. D-Glyceraldehyde 3-phosphate <=> Glycerone phosphate (R01015, EC 5.3.1.1). Catalysed by triosephosphate isomerase (TIM): tpiA (FIU90_10480).
5. D-Glyceraldehyde 3-phosphate + Glycerone phosphate => D-Fructose 1,6-bisphosphate. D-Fructose 1,6-bisphosphate <=> Glycerone phosphate + D-Glyceraldehyde 3-phosphate (R01068, EC 4.1.2.13). Catalysed by fructose-bisphosphate aldolase, class I: fda (FIU90_09250).
6. D-Fructose 1,6-bisphosphate => D-Fructose 6-phosphate. D-Fructose 1,6-bisphosphate + H2O <=> D-Fructose 6-phosphate + Orthophosphate (R00762, EC 3.1.3.11). Catalysed by fructose-1,6-bisphosphatase II / sedoheptulose-1,7-bisphosphatase: glpX (FIU90_01380).
7. D-Fructose 6-phosphate + D-Glyceraldehyde 3-phosphate <=> D-Erythrose 4-phosphate + D-Xylulose 5-phosphate (R01067, EC 2.2.1.1). Catalysed by transketolase: tktA (FIU90_09225).
8. D-Erythrose 4-phosphate + Glycerone phosphate => Sedoheptulose 1,7-bisphosphate. Sedoheptulose 1,7-bisphosphate <=> Glycerone phosphate + D-Erythrose 4-phosphate (R01829, EC 4.1.2.13). Catalysed by fructose-bisphosphate aldolase, class I: fda.
9. From the product of step 7: D-Erythrose 4-phosphate + D-Fructose 6-phosphate => Sedoheptulose 7-phosphate + D-Glyceraldehyde 3-phosphate. Sedoheptulose 7-phosphate + D-Glyceraldehyde 3-phosphate <=> D-Erythrose 4-phosphate + D-Fructose 6-phosphate (R08575, EC 2.2.1.2). Catalysed by transaldolase: tal (FIU90_12535).
10. From the product of step 8: Sedoheptulose 1,7-bisphosphate => Sedoheptulose 7-phosphate. Sedoheptulose 1,7-bisphosphate + H2O <=> Sedoheptulose 7-phosphate + Orthophosphate (R01845, EC 3.1.3.11, 3.1.3.37). Catalysed by fructose-1,6-bisphosphatase II / sedoheptulose-1,7-bisphosphatase: glpX.
11. Sedoheptulose 7-phosphate + D-Glyceraldehyde 3-phosphate <=> D-Ribose 5-phosphate + D-Xylulose 5-phosphate (R01641, EC 2.2.1.1). Catalysed by transketolase: tktA.
12. D-Ribose 5-phosphate <=> D-Ribulose 5-phosphate (R01056, EC 5.3.1.6). Catalysed by ribose 5-phosphate isomerase B: ywlF (FIU90_09650).
13. From the product of step 11: D-Xylulose 5-phosphate => D-Ribulose 5-phosphate. D-Ribulose 5-phosphate <=> D-Xylulose 5-phosphate (R01529, EC 5.1.3.1). Catalysed by ribulose-phosphate 3-epimerase: rpe (FIU90_02860).
14. D-Ribulose 5-phosphate => D-Ribulose 1,5-bisphosphate. Reaction R01523. No gene is listed for this step.

Further reactions
- Oxaloacetate => Phosphoenolpyruvate. ATP + Oxaloacetate <=> ADP + Phosphoenolpyruvate + CO2 (R00341, EC 4.1.1.49). Catalysed by phosphoenolpyruvate carboxykinase (ATP): pckA (FIU90_06240).

Compounds on the reference map, across all species
H2O; CO2; Pyruvate; Oxaloacetate; L-Alanine; L-Aspartate; Phosphoenolpyruvate; D-Fructose 6-phosphate; Glycerone phosphate; D-Ribose 5-phosphate; D-Glyceraldehyde 3-phosphate; (S)-Malate; 3-Phospho-D-glycerate; D-Ribulose 5-phosphate; D-Xylulose 5-phosphate; 3-Phospho-D-glyceroyl phosphate; D-Erythrose 4-phosphate; D-Fructose 1,6-bisphosphate; Sedoheptulose 1,7-bisphosphate; D-Ribulose 1,5-bisphosphate; Sedoheptulose 7-phosphate

Modules complete in this genome
- CAM (Crassulacean acid metabolism), dark (M00168)
- CAM (Crassulacean acid metabolism), light (M00169)

Related pathways
- Glycolysis / Gluconeogenesis; Phenylalanine, tyrosine and tryptophan biosynthesis; Glyoxylate and dicarboxylate metabolism; Other carbon fixation pathways
